Calvin cycle in Roseivivax isoporae LMG 25204

Class: Carbohydrate biosynthesis. Proteins placed by automatic annotation (unreviewed entries).

Member: fructose-bisphosphate aldolase (EC 4.1.2.13). Genes: RISW2_00170 (X7FFM4)
  beta-D-fructose 1,6-bisphosphate = D-glyceraldehyde 3-phosphate + dihydroxyacetone phosphate [RHEA:14729]
